pseudouridine degradation

Organism: Oryza punctata
Source: OpunctataCyc enzyme list, placed on PMN pathways by enzyme name (computationally predicted pathway/genome database)

Identifier: PWY-6019
Pathway class: Purine Nucleotide Degradation
Evidence in the reference record: computational

Summary (from the reference record of this pathway):
A bewildering number of post-transcriptional modifications are introduced into cellular RNAs by different enzymes [PMID 12581659]. The most abundant post-transcriptional nucleobase modification in cellular RNAs is the isomerization of uridine to pseudouridine, which is carried out by the enzyme pseudouridine synthase in a reaction that does not require any cofactors. In pseudouridine uracil is bound to the to ribose through C5 rather than through N1 as is the case for uridine. The synthase severs the normal glycosidic C-N bond of uridine, flips the uracil moiety along its N3-C6 axis, and forms a glycosidic C-C bond with C5. Pseudouridine is one of few molecules that have a glycosidic C-C bond.

Pseudouridine synthases belong to four different families, which are represented in Escherichia coli by the truA, truB, rluA and rsuA. The only sequence element that is absolutely conserved among the four families of enzymes is a catalytic aspartic acid [PMID 9425056, 11720289, 10428788].

Pseudouridylation is found in organisms from all kingdoms. Mammalian rRNA contains about 100 pseudouridines per ribosome, and tRNAs contain an average of 3 - 4 pseudouridines. While many eukaryotes possess the ability to degrade pseudouridine, mammals appear to have lost this ability, and pseudouridine is excreted in their urine.

Pseudouridine has been shown to serve as a source of uracil for a strain of Escherichia coli that is deficient in pyrimidine synthesis [PMID 4882030]. It was shown that pseudouridine was first phosphorylated by a kinase to pseudouridine 5'-phosphate [PMID 4334133], followed by hydrolysis to D-ribose 5-phosphate and uracil [PMID 4912525]. The genes encoding these two enzymes have been discovered in Escherichia coli UTI89, a uropathogenic strain [PMID 18591240]. The genes were cloned, and the enzymes were purified and characterized, conforming the proposed function.

Similar genes were found in the genomes of many bacteria and almost all eukaryotes [PMID 18591240].

Reaction steps:
1. pseudouridine + ATP => H+ + pseudouridine 5'-phosphate + ADP (EC 2.7.1.83; PSEUDOURIDINE-KINASE-RXN)
   enzyme: pseudouridine kinase, encoded by OPUNC05G05250
2. H2O + pseudouridine 5'-phosphate => D-ribofuranose 5-phosphate + uracil (EC 4.2.1.70; RXN0-5398)
   enzyme: pseudouridine-5'-phosphate glycosidase, encoded by OPUNC08G17820, OPUNC02G24870

Genes (3): OPUNC05G05250, OPUNC08G17820, OPUNC02G24870
